Purine nucleoside salvage in Lacibacter cauensis

Class: Purine metabolism. Proteins placed by automatic annotation (unreviewed entries).

Other members. Genes: IQ13_2042 (A0A562SS15)
